L-histidine degradation into L-glutamate in Panagrellus redivivus

Class: Amino-acid degradation. Proteins placed by automatic annotation (unreviewed entries).

Sub-pathway: N-formimidoyl-L-glutamate from L-histidine
Step 1 of 3: histidine ammonia-lyase (EC 4.3.1.3). Genes: A0A7E4W1E2
  L-histidine = trans-urocanate + NH4(+) [RHEA:21232]
Step 2 of 3: urocanate hydratase (EC 4.2.1.49). Genes: A0A7E4ZWR8
  4-imidazolone-5-propanoate = trans-urocanate + H2O [RHEA:13101]
Step 3 of 3: imidazolonepropionase (EC 3.5.2.7). Genes: A0A7E4UR67
  4-imidazolone-5-propanoate + H2O = N-formimidoyl-L-glutamate [RHEA:23660]
